Methionine biosynthesis in Caminicella sporogenes HV-G

Genome GCF_030166575.1 (Clostridia); 4 of 10 orthologous groups present.

- ThrA, Homoserine dehydrogenase (COG0460; EC 1.1.1.3): QNI18_RS06460 (WP_284551942.1, 425 aa)
- MetH1, Methionine synthase I (cobalamin-dependent), methyltransferase domain (COG0646; EC 2.1.1.13): QNI18_RS01730 (WP_284553033.1, 788 aa)
- MetH2, Methionine synthase I, cobalamin-binding domain (COG1410; EC 2.1.1.13): QNI18_RS01730 (WP_284553033.1, 788 aa)
- MetK, S-adenosylmethionine synthetase (COG0192; EC 2.5.1.6): QNI18_RS06000 (WP_284553577.1, 395 aa)
Not found in this genome: MetA (COG1897), MetC (COG0626), MET2 (COG2021), MET17 (COG2873), MetE (COG0620), MetK2 (COG1812)
